Gut microbiome atlas model msp_1866: Reactions with no subsystem (part 3 of 3)
Organism: unclassified Clostridium (metagenomic species pangenome msp_1866)
460 reactions.

- NADH + H+ + trans-3-cis-7-myristoleoyl-[acyl-carrier protein] → NAD + Tetradecenoyl-ACP in the cytosol. enoyl-[acyl-carrier-protein] reductase (NADH) (n-C14:1) (EC 1.3.1.9), no gene assigned.
- NADH + H+ + trans-3-cis-9-palmitoleoyl-[acyl-carrier protein] → NAD + Hexadecenoyl-ACP in the cytosol. enoyl-[acyl-carrier-protein] reductase (NADH) (n-C16:1) (EC 1.3.1.9), no gene assigned.
- NADH + H+ + trans-octadec-2-enoyl-[acyl-carrier protein] → NAD + Octadecanoyl-ACP in the cytosol. enoyl-[acyl-carrier-protein] reductase (NADH) (n-C18:0) (EC 1.3.1.9), no gene assigned.
- NADH + H+ + trans-3-cis-11-vacceoyl-[acyl-carrier protein] → NAD + Octadecenoyl-ACP in the cytosol. enoyl-[acyl-carrier-protein] reductase (NADH) (n-C18:1) (EC 1.3.1.9), no gene assigned.
- H2O + (2E)-Octadecenoyl-CoA → (S)-3-Hydroxyoctadecanoyl-CoA in the cytosol. 3-hydroxyacyl-CoA dehydratase (3-hydroxyoctadecanoyl-CoA) (EC 4.2.1.17), no gene assigned.
- ATP + CoA + H+ + Decanoate → PPi + AMP + Decanoyl-CoA in the cytosol. fatty-acid-CoA ligase (decanoate transport via vectoral Co-A coupling) (EC 6.2.1.3), no gene assigned.
- ATP + CoA + H+ + Hexanoate → PPi + AMP + Hexanoyl-CoA in the cytosol. fatty-acid-CoA ligase (hexanoate transport via vectoral Co-A coupling) (EC 6.2.1.3), no gene assigned.
- ATP + CoA + H+ + octanoate → PPi + AMP + Octanoyl-CoA in the cytosol. fatty-acid-CoA ligase (octanoate transport via vectoral Co-A coupling) (EC 6.2.1.3), no gene assigned.
- H2O + Glycerophosphoserine → L-Serine + Glycerol-3-phosphate in the cytosol. Glycerophosphodiester phosphodiesterase (Glycerophosphoserine) (EC 3.1.4.46), no gene assigned.
- H2O + two disacharide linked murein units, pentapeptide crosslinked tetrapeptide (A2pm->D-ala) (middle of chain) ⇌ Ala-Ala + two disacharide linked murein units, tripeptide crosslinked tetrapeptide (A2pm->D-ala) (middle of chain) in the cytosol. murein L,D-carboxypeptidase (murein5px4p) (periplasm) (EC 3.4.17.13), no gene assigned.
- H2O + two linked disacharide pentapeptide murein units (uncrosslinked, middle of chain) ⇌ Ala-Ala + two linked disacharide pentapeptide and tripeptide murein units (uncrosslinked, middle of chain) in the cytosol. murein L,D-carboxypeptidase (murein5p5p) (periplasm) (EC 3.4.17.13), no gene assigned.
- H2O + two disacharide linked murein units, pentapeptide corsslinked tripeptide (A2pm->A2pm) (middle of chain) ⇌ Ala-Ala + two disacharide linked murein units, tripeptide crosslinked tripeptide (A2pm->A2pm) (middle of chain) in the cytosol. murein L,D-carboxypeptidase (murein5px3p) (periplasm) (EC 3.4.17.13), no gene assigned.
- H2O + dIMP → Phosphate + H+ + Deoxyinosine in the cytosol. 5'-nucleotidase (dIMP) (EC 3.1.3.5), no gene assigned.
- H2O + Phosphatidylglycerol didodecanoyl → H+ + ddca + 2-Acyl-sn-glycero-3-phosphoglycerol dodecanoyl in the cytosol. Phospholipase A1 (phosphatidylglycerol, n-C12:0) (periplasm) (EC 3.1.1.32), no gene assigned.
- H2O + 2-Acyl-sn-glycero-3-phosphoglycerol dodecanoyl → H+ + ddca + Glycerophosphoglycerol in the cytosol. Lysophospholipase L2 (2-acylglycerophosphoglycerol, n-C12:0) (EC 3.1.1.5), no gene assigned.
- H2O + Glycerophosphoglycerol → Glycerol-3-phosphate + Glycerol in the cytosol. Glycerophosphodiester phosphodiesterase (Glycerophosphoglycerol) (EC 3.1.4.46), no gene assigned.
- H2O + Phosphatidylglycerol ditetradecanoyl → H+ + Myristic acid + 2-Acyl-sn-glycero-3-phosphoglycerol tetradecanoyl in the cytosol. Phospholipase A1 (phosphatidylglycerol, n-C14:0) (periplasm) (EC 3.1.1.32), no gene assigned.
- H2O + 2-Acyl-sn-glycero-3-phosphoglycerol tetradecanoyl → H+ + Glycerophosphoglycerol + Myristic acid in the cytosol. Lysophospholipase L2 (2-acylglycerophosphoglycerol, n-C14:0) (EC 3.1.1.5), no gene assigned.
- H2O + Phosphatidylglycerol ditetradec-7-enoyl → H+ + tetradecenoate + 2-Acyl-sn-glycero-3-phosphoglycerol tetradec-7-enoyl in the cytosol. Phospholipase A1 (phosphatidylglycerol, n-C14:1) (periplasm) (EC 3.1.1.32), no gene assigned.
- H2O + 2-Acyl-sn-glycero-3-phosphoglycerol tetradec-7-enoyl → H+ + Glycerophosphoglycerol + tetradecenoate in the cytosol. Lysophospholipase L2 (2-acylglycerophosphoglycerol, n-C14:1) (EC 3.1.1.5), no gene assigned.
- H2O + Phosphatidylglycerol dihexadecanoyl → H+ + Palmitate + 2-Acyl-sn-glycero-3-phosphoglycerol hexadecanoyl in the cytosol. Phospholipase A1 (phosphatidylglycerol, n-C16:0) (periplasm) (EC 3.1.1.32), no gene assigned.
- H2O + 2-Acyl-sn-glycero-3-phosphoglycerol hexadecanoyl → H+ + Palmitate + Glycerophosphoglycerol in the cytosol. Lysophospholipase L2 (2-acylglycerophosphoglycerol, n-C16:0) (EC 3.1.1.5), no gene assigned.
- H2O + Phosphatidylglycerol dihexadec-9-enoyl → H+ + hexadecenoate + 2-Acyl-sn-glycero-3-phosphoglycerol hexadec-9-enoyl in the cytosol. Phospholipase A1 (phosphatidylglycerol, n-C16:1) (periplasm) (EC 3.1.1.32), no gene assigned.
- H2O + 2-Acyl-sn-glycero-3-phosphoglycerol hexadec-9-enoyl → H+ + Glycerophosphoglycerol + hexadecenoate in the cytosol. Lysophospholipase L2 (2-acylglycerophosphoglycerol, n-C16:1) (EC 3.1.1.5), no gene assigned.
- H2O + Phosphatidylglycerol dioctadecanoyl → H+ + ocdca + 2-Acyl-sn-glycero-3-phosphoglycerol octadecanoyl in the cytosol. Phospholipase A1 (phosphatidylglycerol, n-C18:0) (periplasm) (EC 3.1.1.32), no gene assigned.
- H2O + 2-Acyl-sn-glycero-3-phosphoglycerol octadecanoyl → H+ + ocdca + Glycerophosphoglycerol in the cytosol. Lysophospholipase L2 (2-acylglycerophosphoglycerol, n-C18:0) (EC 3.1.1.5), no gene assigned.
- H2O + Phosphatidylglycerol dioctadec-11-enoyl → H+ + octadecenoate + 2-Acyl-sn-glycero-3-phosphoglycerol octadec-11-enoyl in the cytosol. Phospholipase A1 (phosphatidylglycerol, n-C18:1) (periplasm) (EC 3.1.1.32), no gene assigned.
- H2O + 2-Acyl-sn-glycero-3-phosphoglycerol octadec-11-enoyl → H+ + Glycerophosphoglycerol + octadecenoate in the cytosol. Lysophospholipase L2 (2-acylglycerophosphoglycerol, n-C18:1) (EC 3.1.1.5), no gene assigned.
- H2O + Phosphatidylglycerol didodecanoyl → H+ + ddca + 1-Acyl-sn-glycero-3-phosphoglycerol dodecanoyl in the cytosol. Phospholipase A2 (phosphatidylglycerol, n-C12:0) (periplasm) (EC 3.1.1.4), no gene assigned.
- H2O + 1-Acyl-sn-glycero-3-phosphoglycerol dodecanoyl → H+ + ddca + Glycerophosphoglycerol in the cytosol. Lysophospholipase L1 (2-acylglycerophosphoglycerol, n-C12:0) (periplasm) (EC 3.1.1.5), no gene assigned.
- H2O + Phosphatidylglycerol ditetradecanoyl → H+ + Myristic acid + 1-Acyl-sn-glycero-3-phosphoglycerol tetradecanoyl in the cytosol. Phospholipase A2 (phosphatidylglycerol, n-C14:0) (periplasm) (EC 3.1.1.4), no gene assigned.
- H2O + 1-Acyl-sn-glycero-3-phosphoglycerol tetradecanoyl → H+ + Glycerophosphoglycerol + Myristic acid in the cytosol. Lysophospholipase L1 (2-acylglycerophosphoglycerol, n-C14:0) (periplasm) (EC 3.1.1.5), no gene assigned.
- H2O + Phosphatidylglycerol ditetradec-7-enoyl → H+ + tetradecenoate + 1-Acyl-sn-glycero-3-phosphoglycerol tetradec-7-enoyl in the cytosol. Phospholipase A2 (phosphatidylglycerol, n-C14:1) (periplasm) (EC 3.1.1.4), no gene assigned.
- H2O + 1-Acyl-sn-glycero-3-phosphoglycerol tetradec-7-enoyl → H+ + Glycerophosphoglycerol + tetradecenoate in the cytosol. Lysophospholipase L1 (2-acylglycerophosphoglycerol, n-C14:1) (periplasm) (EC 3.1.1.5), no gene assigned.
- H2O + Phosphatidylglycerol dihexadecanoyl → H+ + Palmitate + 1-Acyl-sn-glycero-3-phosphoglycerol hexadecanoyl in the cytosol. Phospholipase A2 (phosphatidylglycerol, n-C16:0) (periplasm) (EC 3.1.1.4), no gene assigned.
- H2O + 1-Acyl-sn-glycero-3-phosphoglycerol hexadecanoyl → H+ + Palmitate + Glycerophosphoglycerol in the cytosol. Lysophospholipase L1 (2-acylglycerophosphoglycerol, n-C16:0) (periplasm) (EC 3.1.1.5), no gene assigned.
- H2O + Phosphatidylglycerol dihexadec-9-enoyl → H+ + hexadecenoate + 1-Acyl-sn-glycero-3-phosphoglycerol hexadec-9-enoyl in the cytosol. Phospholipase A2 (phosphatidylglycerol, n-C16:1) (periplasm) (EC 3.1.1.4), no gene assigned.
- H2O + 1-Acyl-sn-glycero-3-phosphoglycerol hexadec-9-enoyl → H+ + Glycerophosphoglycerol + hexadecenoate in the cytosol. Lysophospholipase L1 (2-acylglycerophosphoglycerol, n-C16:1) (periplasm) (EC 3.1.1.5), no gene assigned.
- H2O + Phosphatidylglycerol dioctadecanoyl → H+ + ocdca + 1-Acyl-sn-glycero-3-phosphoglycerol octadecanoyl in the cytosol. Phospholipase A2 (phosphatidylglycerol, n-C18:0) (periplasm) (EC 3.1.1.4), no gene assigned.
- H2O + 1-Acyl-sn-glycero-3-phosphoglycerol octadecanoyl → H+ + ocdca + Glycerophosphoglycerol in the cytosol. Lysophospholipase L1 (2-acylglycerophosphoglycerol, n-C18:0) (periplasm) (EC 3.1.1.5), no gene assigned.
- H2O + Phosphatidylglycerol dioctadec-11-enoyl → H+ + octadecenoate + 1-Acyl-sn-glycero-3-phosphoglycerol octadec-11-enoyl in the cytosol. Phospholipase A2 (phosphatidylglycerol, n-C18:1) (periplasm) (EC 3.1.1.4), no gene assigned.
- H2O + 1-Acyl-sn-glycero-3-phosphoglycerol octadec-11-enoyl → H+ + Glycerophosphoglycerol + octadecenoate in the cytosol. Lysophospholipase L1 (2-acylglycerophosphoglycerol, n-C18:1) (periplasm) (EC 3.1.1.5), no gene assigned.
- 2 H+ + phosphatidylserine didodecanoyl ⇌ CO2 + phosphatidylethanolamine didodecanoyl in the cytosol. Phosphatidylserine decarboxylase (n-C12:0) (EC 4.1.1.65), no gene assigned.
- H2O + phosphatidylethanolamine didodecanoyl → H+ + ddca + 2-Acyl-sn-glycero-3-phosphoethanolamine dodecanoyl in the cytosol. Phospholipase A1 (phosphatidylethanolamine, n-C12:0) (periplasm) (EC 3.1.1.32), no gene assigned.
- H2O + 2-Acyl-sn-glycero-3-phosphoethanolamine dodecanoyl → H+ + Glycerophosphoethanolamine + ddca in the cytosol. Lysophospholipase L2 (2-acylglycerophosphoethanolamine, n-C12:0) (EC 3.1.1.5), no gene assigned.
- H2O + phosphatidylethanolamine didodecanoyl → H+ + ddca + 1-Acyl-sn-glycero-3-phosphoethanolamine dodecanoyl in the cytosol. Phospholipase A2 (phosphatidylethanolamine, n-C12:0) (periplasm) (EC 3.1.1.4), no gene assigned.
- H2O + 1-Acyl-sn-glycero-3-phosphoethanolamine dodecanoyl → H+ + Glycerophosphoethanolamine + ddca in the cytosol. Lysophospholipase L1 (2-acylglycerophosphoethanolamine, n-C12:0) (periplasm) (EC 3.1.1.5), no gene assigned.
- 2 H+ + phosphatidylserine ditetradecanoyl ⇌ CO2 + phosphatidylethanolamine ditetradecanoyl in the cytosol. Phosphatidylserine decarboxylase (n-C14:0) (EC 4.1.1.65), no gene assigned.
- H2O + phosphatidylethanolamine ditetradecanoyl → H+ + Myristic acid + 2-Acyl-sn-glycero-3-phosphoethanolamine tetradecanoyl in the cytosol. Phospholipase A1 (phosphatidylethanolamine, n-C14:0) (periplasm) (EC 3.1.1.32), no gene assigned.
- H2O + 2-Acyl-sn-glycero-3-phosphoethanolamine tetradecanoyl → H+ + Glycerophosphoethanolamine + Myristic acid in the cytosol. Lysophospholipase L2 (2-acylglycerophosphoethanolamine, n-C14:0) (EC 3.1.1.5), no gene assigned.
- H2O + phosphatidylethanolamine ditetradecanoyl → H+ + Myristic acid + 1-Acyl-sn-glycero-3-phosphoethanolamine tetradecanoyl in the cytosol. Phospholipase A2 (phosphatidylethanolamine, n-C14:0) (periplasm) (EC 3.1.1.4), no gene assigned.
- H2O + 1-Acyl-sn-glycero-3-phosphoethanolamine tetradecanoyl → H+ + Glycerophosphoethanolamine + Myristic acid in the cytosol. Lysophospholipase L1 (2-acylglycerophosphoethanolamine, n-C14:0) (periplasm) (EC 3.1.1.5), no gene assigned.
- 2 H+ + phosphatidylserine ditetradec-7-enoyl ⇌ CO2 + phosphatidylethanolamine ditetradec-7-enoyl in the cytosol. Phosphatidylserine decarboxylase (n-C14:1) (EC 4.1.1.65), no gene assigned.
- H2O + phosphatidylethanolamine ditetradec-7-enoyl → H+ + tetradecenoate + 2-Acyl-sn-glycero-3-phosphoethanolamine tetradec-7-enoyl in the cytosol. Phospholipase A1 (phosphatidylethanolamine, n-C14:1) (periplasm) (EC 3.1.1.32), no gene assigned.
- H2O + 2-Acyl-sn-glycero-3-phosphoethanolamine tetradec-7-enoyl → H+ + Glycerophosphoethanolamine + tetradecenoate in the cytosol. Lysophospholipase L2 (2-acylglycerophosphoethanolamine, n-C14:1) (EC 3.1.1.5), no gene assigned.
- H2O + phosphatidylethanolamine ditetradec-7-enoyl → H+ + tetradecenoate + 1-Acyl-sn-glycero-3-phosphoethanolamine tetradec-7-enoyl in the cytosol. Phospholipase A2 (phosphatidylethanolamine, n-C14:1) (periplasm) (EC 3.1.1.4), no gene assigned.
- H2O + 1-Acyl-sn-glycero-3-phosphoethanolamine tetradec-7-enoyl → H+ + Glycerophosphoethanolamine + tetradecenoate in the cytosol. Lysophospholipase L1 (2-acylglycerophosphoethanolamine, n-C14:1) (periplasm) (EC 3.1.1.5), no gene assigned.
- 2 H+ + phosphatidylserine dihexadecanoyl ⇌ CO2 + phosphatidylethanolamine dihexadecanoyl in the cytosol. Phosphatidylserine decarboxylase (n-C16:0) (EC 4.1.1.65), no gene assigned.
- H2O + phosphatidylethanolamine dihexadecanoyl → H+ + Palmitate + 2-Acyl-sn-glycero-3-phosphoethanolamine (n-C16:0) in the cytosol. Phospholipase A1 (phosphatidylethanolamine, n-C16:0) (periplasm) (EC 3.1.1.32), no gene assigned.
- H2O + 2-Acyl-sn-glycero-3-phosphoethanolamine (n-C16:0) → H+ + Palmitate + Glycerophosphoethanolamine in the cytosol. Lysophospholipase L2 (2-acylglycerophosphoethanolamine, n-C16:0) (EC 3.1.1.5), no gene assigned.
- H2O + phosphatidylethanolamine dihexadecanoyl → H+ + Palmitate + 1-Acyl-sn-glycero-3-phosphoethanolamine hexadecanoyl in the cytosol. Phospholipase A2 (phosphatidylethanolamine, n-C16:0) (periplasm) (EC 3.1.1.4), no gene assigned.
- H2O + 1-Acyl-sn-glycero-3-phosphoethanolamine hexadecanoyl → H+ + Palmitate + Glycerophosphoethanolamine in the cytosol. Lysophospholipase L1 (2-acylglycerophosphoethanolamine, n-C16:0) (periplasm) (EC 3.1.1.5), no gene assigned.
- 2 H+ + phosphatidylserine dihexadec-9-enoyl ⇌ CO2 + phosphatidylethanolamine dihexadec-9enoyl in the cytosol. Phosphatidylserine decarboxylase (n-C16:1) (EC 4.1.1.65), no gene assigned.
- 2 S-Adenosyl-L-methionine + phosphatidylethanolamine dihexadec-9enoyl → 2 S-Adenosyl-homocysteine + 3 H+ + cyclopropane phosphatidylethanolamine dihexadec-9,10-cyclo-anoyl in the cytosol. cyclopropane fatty acid synthase (Phosphatidylethanolamine, n-C16:0) (EC 2.1.1.79), no gene assigned.
- H2O + phosphatidylethanolamine dihexadec-9enoyl → H+ + hexadecenoate + 2-Acyl-sn-glycero-3-phosphoethanolamine hexadec-9-enoyl in the cytosol. Phospholipase A1 (phosphatidylethanolamine, n-C16:1) (periplasm) (EC 3.1.1.32), no gene assigned.
- H2O + 2-Acyl-sn-glycero-3-phosphoethanolamine hexadec-9-enoyl → H+ + Glycerophosphoethanolamine + hexadecenoate in the cytosol. Lysophospholipase L2 (2-acylglycerophosphoethanolamine, n-C16:1) (EC 3.1.1.5), no gene assigned.
- H2O + phosphatidylethanolamine dihexadec-9enoyl → H+ + hexadecenoate + 1-Acyl-sn-glycero-3-phosphoethanolamine hexadec-9-enoyl in the cytosol. Phospholipase A2 (phosphatidylethanolamine, n-C16:1) (periplasm) (EC 3.1.1.4), no gene assigned.
- H2O + 1-Acyl-sn-glycero-3-phosphoethanolamine hexadec-9-enoyl → H+ + Glycerophosphoethanolamine + hexadecenoate in the cytosol. Lysophospholipase L1 (2-acylglycerophosphoethanolamine, n-C16:1) (periplasm) (EC 3.1.1.5), no gene assigned.
- 2 H+ + phosphatidylserine dioctadecanoyl ⇌ CO2 + phosphatidylethanolamine dioctadecanoyl in the cytosol. Phosphatidylserine decarboxylase (n-C18:0) (EC 4.1.1.65), no gene assigned.
- H2O + phosphatidylethanolamine dioctadecanoyl → H+ + ocdca + 2-Acyl-sn-glycero-3-phosphoethanolamine (n-C18:0) in the cytosol. Phospholipase A1 (phosphatidylethanolamine, n-C18:0) (periplasm) (EC 3.1.1.32), no gene assigned.
- H2O + 2-Acyl-sn-glycero-3-phosphoethanolamine (n-C18:0) → H+ + Glycerophosphoethanolamine + ocdca in the cytosol. Lysophospholipase L2 (2-acylglycerophosphoethanolamine, n-C18:0) (EC 3.1.1.5), no gene assigned.
- 2 H+ + phosphatidylserine dioctadec-11-enoyl ⇌ CO2 + phosphatidylethanolamine dioctadec-11-enoyl in the cytosol. Phosphatidylserine decarboxylase (n-C18:1) (EC 4.1.1.65), no gene assigned.
- 2 S-Adenosyl-L-methionine + phosphatidylethanolamine dioctadec-11-enoyl → 2 S-Adenosyl-homocysteine + 3 H+ + cyclopropane phosphatidylethanolamine dioctadec-11,12-cyclo-anoyl in the cytosol. cyclopropane fatty acid synthase (Phosphatidylethanolamine, n-C18:0) (EC 2.1.1.79), no gene assigned.
- H2O + phosphatidylethanolamine dioctadec-11-enoyl → H+ + octadecenoate + 2-Acyl-sn-glycero-3-phosphoethanolamine octadec-11-enoyl in the cytosol. Phospholipase A1 (phosphatidylethanolamine, n-C18:1) (periplasm) (EC 3.1.1.32), no gene assigned.
- H2O + 2-Acyl-sn-glycero-3-phosphoethanolamine octadec-11-enoyl → H+ + Glycerophosphoethanolamine + octadecenoate in the cytosol. Lysophospholipase L2 (2-acylglycerophosphoethanolamine, n-C18:1) (EC 3.1.1.5), no gene assigned.
- H2O + phosphatidylethanolamine dioctadec-11-enoyl → H+ + L-2-Lysophosphatidylethanolamine + octadecenoate in the cytosol. Phospholipase A2 (phosphatidylethanolamine, n-C18:1) (periplasm) (EC 3.1.1.4), no gene assigned.
- H2O + UDP-N-acetylglucosamine → UMP + N-Acetyl-D-glucosamine1-phosphate in the cytosol. UDP-N-acetyl-D-glucosamine pyrophosphohydrolase (periplasm) (EC 3.6.1.45), no gene assigned.
- H2O + UDP-galactose → UMP + D-Galactose 1-phosphate in the cytosol. UDPgalactose pyrophosphohydrolase (EC 3.6.1.45), no gene assigned.
- H2O + UDPglucuronate → UMP + D-Glucuronate 1-phosphate in the cytosol. UDP-D-glucuronate pyrophosphohydrolase (periplasm) (EC 3.6.1.45), no gene assigned.
- Amylose ⇌ Glycogen in the cytosol. 1,4-alpha-glucan branching enzyme (EC 2.4.1.18), no gene assigned.
- Phosphate + H+ + Glycogen ⇌ Glucose-1-phosphate + glycogen(n-1) in the cytosol. cpd00155 phosphorylase (EC 2.4.1.1), no gene assigned.
- Phosphate + H+ + branching glycogen ⇌ Glucose-1-phosphate + glycogen(n-1)branch in the cytosol. glycogen phosphorylase (EC 2.4.1.1), no gene assigned.
- ADPglucose + glycogen(n-1) ⇌ ADP + Glycogen in the cytosol. glycogen synthase (ADPGlc) (EC 2.4.1.21), no gene assigned.
- Glycogen ⇌ branching glycogen in the cytosol. 1,4-alpha-glucan branching enzyme (glycogen -> bglycogen) (EC 2.4.1.18), no gene assigned.
- NADH + L-Glutamyl 5-phosphate ⇌ NAD + Phosphate + L-Glutamate5-semialdehyde in the cytosol. glutamate-5-semialdehyde dehydrogenase (EC 1.2.1.41), no gene assigned.
- ATP + CoA + H+ + hexacosanoate → PPi + AMP + Hexacosanoyl-CoA in the cytosol. fatty-acid--CoA ligase (n-C26:0), peroxisomal (EC 6.2.1.3), no gene assigned.
- ATP + CoA + H+ + tetracosanoate → PPi + AMP + Lignoceroyl-CoA in the cytosol. fatty-acid--CoA ligase (n-C24:0), peroxisomal (EC 6.2.1.3), no gene assigned.
- ATP + CoA + H+ + octadecynoate → PPi + AMP + Octadecynoyl-CoA in the cytosol. fatty-acid--CoA ligase (octadecynoate) (EC 6.2.1.3), no gene assigned.
- H2O + trans-Hexacos-2-enoyl-CoA ⇌ (S)-3-Hydroxyhexacosyl-CoA in the cytosol. 3-hydroxyacyl-CoA dehydratase (3-hydroxyhexacosyl-CoA), peroxisomal (EC 4.2.1.17), no gene assigned.
- S + Dethiobiotin → 2 H+ + BIOT in the cytosol. biotin synthase (EC 2.8.1.6), no gene assigned.
- GTP + Mevalonic acid → GDP + 5-phosphomevalonate in the cytosol. mevalonate kinase (gtp) (EC 2.7.1.36), no gene assigned.
- S-Adenosyl-L-methionine + Cytosine → S-Adenosyl-homocysteine + H+ + 5-Methylcytosine in the cytosol. cytosine 5-methyltransferase (EC 2.1.1.37), no gene assigned.
- Starch ⇌ Dextrin in the cytosol. alpha-amylase (EC 3.2.1.1), no gene assigned.
- 2 H2O + Arabinan ⇌ 3 L-Arabinose in the cytosol. alpha-N-arabinofuranosidase (EC 3.2.1.55), no gene assigned.
- H2O + Salicin-6P → D-glucose-6-phosphate + Saligenin in the cytosol. Salicin 6-phosphate glucohydrolase (EC 3.2.1.86), no gene assigned.
- H2O + 1,4-beta-D-Xylan ⇌ Xylose in the cytosol. xylan 1,4-beta-xylosidase (EC 3.2.1.37), no gene assigned.
- ATP + CoA + Fatty acid (Iso-C16:1) → PPi + AMP + Iso-C16:1 CoA in the cytosol. fatty-acid--CoA ligase (Iso-C16:1) (EC 6.2.1.3), no gene assigned.
- ATP + CoA + Fatty acid (Anteiso-C17:1) → PPi + AMP + Anteiso-C17:1 CoA in the cytosol. fatty-acid--CoA ligase (anteiso-C17:1) (EC 6.2.1.3), no gene assigned.
- ATP + CoA + Fatty acid (Iso-C17:1) → PPi + AMP + Iso-C17:1 CoA in the cytosol. fatty-acid--CoA ligase (Iso-C17:1) (EC 6.2.1.3), no gene assigned.
- H2O + CMP + H+ → NH3 + UMP in the cytosol. dCMP deaminase (CMP) (EC 3.5.4.12), no gene assigned.
- NAD + TTP → NADP + dTDP in the cytosol. NAD kinase (dTTP) (EC 2.7.1.23), no gene assigned.
- H2O + ATP + Cbl ⇌ Phosphate + PPi + Calomide in the cytosol. cob(I)alamin adenosyltransferase (EC 2.5.1.17), no gene assigned.
- H+ + phosphatidylserine (Ecoli) → CO2 + Phosphatidylethanolamine (Ecoli) in the cytosol. Phosphatidylserine decarboxylase (Ecoli) (EC 4.1.1.65), no gene assigned.
- 45 CDPglycerol + N-Acetyl-beta-D-mannosaminyl-1,4-N-acetyl-D- glucosaminyldiphosphoundecaprenol → 45 CMP + Prenol-45n teichoic acid in the cytosol. CDP-glycerol:poly(glycerophosphate) glycerophosphotransferase (EC 2.7.8.12), no gene assigned.
- CO2 + Diisoheptadecanoylphosphatidylethanolamine → 2 H+ + Diisoheptadecanoylphosphatidylserine in the cytosol. isoheptadecanoyl-phosphatidylserine decarboxylase (EC 4.1.1.65), no gene assigned.
- CO2 + Dianteisoheptadecanoylphosphatidylethanolamine → 2 H+ + Dianteisoheptadecanoylphosphatidylserine in the cytosol. anteisoheptadecanoyl-phosphatidylserine decarboxylase (EC 4.1.1.65), no gene assigned.
- CO2 + Diisotetradecanoylphosphatidylethanolamine → 2 H+ + Diisotetradecanoylphosphatidylserine in the cytosol. isotetradecanoyl-phosphatidylserine decarboxylase (EC 4.1.1.65), no gene assigned.
- CO2 + Diisopentadecanoylphosphatidylethanolamine → 2 H+ + Diisopentadecanoylphosphatidylserine in the cytosol. isopentadecanoyl-phosphatidylserine decarboxylase (EC 4.1.1.65), no gene assigned.
- CO2 + Dianteisopentadecanoylphosphatidylethanolamine → 2 H+ + Dianteisopentadecanoylphosphatidylserine in the cytosol. anteisopentadecanoyl-phosphatidylserine decarboxylase (EC 4.1.1.65), no gene assigned.
- CO2 + Diisohexadecanoylphosphatidylethanolamine → 2 H+ + Diisohexadecanoylphosphatidylserine in the cytosol. isohexadecanoyl-phosphatidylserine decarboxylase (EC 4.1.1.65), no gene assigned.
- ATP + 1,2-Diisoheptadecanoyl-sn-glycerol → ADP + 1,2-diisoheptadecanoyl-sn-glycerol 3-phosphate in the cytosol. isoheptadecanoyl-Diacylglycerol kinase (EC 2.7.1.107), no gene assigned.
- ATP + 1,2-Dianteisoheptadecanoyl-sn-glycerol → ADP + 1,2-dianteisoheptadecanoyl-sn-glycerol 3-phosphate in the cytosol. anteisoheptadecanoyl-Diacylglycerol kinase (EC 2.7.1.107), no gene assigned.
- ATP + 1,2-Diisotetradecanoyl-sn-glycerol → ADP + 1,2-diisotetradecanoyl-sn-glycerol 3-phosphate in the cytosol. isotetradecanoyl-Diacylglycerol kinase (EC 2.7.1.107), no gene assigned.
- ATP + 1,2-Diisopentadecanoyl-sn-glycerol → ADP + 1,2-diisopentadecanoyl-sn-glycerol 3-phosphate in the cytosol. isopentadecanoyl-Diacylglycerol kinase (EC 2.7.1.107), no gene assigned.
- ATP + 1,2-Dianteisopentadecanoyl-sn-glycerol → ADP + 1,2-dianteisopentadecanoyl-sn-glycerol 3-phosphate in the cytosol. anteisopentadecanoyl-Diacylglycerol kinase (EC 2.7.1.107), no gene assigned.
- ATP + 1,2-Diisohexadecanoyl-sn-glycerol → ADP + 1,2-diisohexadecanoyl-sn-glycerol 3-phosphate in the cytosol. isohexadecanoyl-Diacylglycerol kinase (EC 2.7.1.107), no gene assigned.
- 24 CDPglycerol + Diglucosyl-1,2 dipalmitoylglycerol → 24 CMP + Palmitoyllipoteichoic acid (n=24), linked, unsubstituted in the cytosol. palmitoyl-lipoteichoic acid synthesis (n=24), linked, unsubstituted (EC 2.7.8.12), no gene assigned.
- 24 CDPglycerol + Diglucosyl-1,2 dimyristoylglycerol → 24 CMP + Myristoyllipoteichoic acid (n=24), linked, unsubstituted in the cytosol. myristoyl-lipoteichoic acid synthesis (n=24), linked, unsubstituted (EC 2.7.8.12), no gene assigned.
- 24 CDPglycerol + Diglucosyl-1,2 distearoylglycerol → 24 CMP + Stearoyllipoteichoic acid (n=24), linked, unsubstituted in the cytosol. stearoyl-lipoteichoic acid synthesis (n=24), linked, unsubstituted (EC 2.7.8.12), no gene assigned.
- 24 CDPglycerol + Diglucosyl-1,2 diisoheptadecanoylglycerol → 24 CMP + Isoheptadecanoyllipoteichoic acid (n=24), linked, unsubstituted in the cytosol. isoheptadecanoyl-lipoteichoic acid synthesis (n=24), linked, unsubstituted (EC 2.7.8.12), no gene assigned.
- 24 CDPglycerol + Diglucosyl-1,2 dianteisoheptadecanoylglycerol → 24 CMP + Anteisoheptadecanoyllipoteichoic acid (n=24), linked, unsubstituted in the cytosol. anteisoheptadecanoyl-lipoteichoic acid synthesis (n=24), linked, unsubstituted (EC 2.7.8.12), no gene assigned.
- 24 CDPglycerol + Diglucosyl-1,2 diisotetradecanoylglycerol → 24 CMP + Isotetradecanoyllipoteichoic acid (n=24), linked, unsubstituted in the cytosol. isotetradecanoyl-lipoteichoic acid synthesis (n=24), linked, unsubstituted (EC 2.7.8.12), no gene assigned.
- 24 CDPglycerol + Diglucosyl-1,2 diisopentadecanoylglycerol → 24 CMP + Isopentadecanoyllipoteichoic acid (n=24), linked, unsubstituted in the cytosol. isopentadecanoyl-lipoteichoic acid synthesis (n=24), linked, unsubstituted (EC 2.7.8.12), no gene assigned.
- 24 CDPglycerol + Diglucosyl-1,2 dianteisopentadecanoylglycerol → 24 CMP + Anteisopentadecanoyllipoteichoic acid (n=24), linked, unsubstituted in the cytosol. anteisopentadecanoyl-lipoteichoic acid synthesis (n=24), linked, unsubstituted (EC 2.7.8.12), no gene assigned.
- 24 CDPglycerol + Diglucosyl-1,2 diisohexadecanoylglycerol → 24 CMP + Isohexadecanoyllipoteichoic acid (n=24), linked, unsubstituted in the cytosol. isohexadecanoyl-lipoteichoic acid synthesis (n=24), linked, unsubstituted (EC 2.7.8.12), no gene assigned.
- ATP + CoA + H+ + fa1 → PPi + AMP + Iso-C14:0 CoA in the cytosol. fatty-acid--CoA ligase (Iso-C14:0) (EC 6.2.1.3), no gene assigned.
- ATP + CoA + H+ + fa4 → PPi + AMP + Anteiso-C15:0 CoA in the cytosol. fatty-acid--CoA ligase (anteiso-C15:0) (EC 6.2.1.3), no gene assigned.
- ATP + CoA + H+ + fa3 → PPi + AMP + Iso-C15:0 CoA in the cytosol. fatty-acid--CoA ligase (Iso-C15:0) (EC 6.2.1.3), no gene assigned.
- ATP + CoA + H+ + fa6 → PPi + AMP + Iso-C16:0 CoA in the cytosol. fatty-acid--CoA ligase (Iso-C16:0) (EC 6.2.1.3), no gene assigned.
- ATP + CoA + H+ + fa12 → PPi + AMP + Anteiso-C17:0 CoA in the cytosol. fatty-acid--CoA ligase (anteiso-C17:0) (EC 6.2.1.3), no gene assigned.
- ATP + CoA + H+ + fa11 → PPi + AMP + Iso-C17:0 CoA in the cytosol. fatty-acid--CoA ligase (Iso-C17:0) (EC 6.2.1.3), no gene assigned.
- S-Adenosyl-L-methionine + tRNA uridine → S-Adenosyl-homocysteine + H+ + tRNA containing thymine in the cytosol. S-Adenosyl-L-methionine:tRNA (uracil-5-)-methyltransferase (EC 2.1.1.35), no gene assigned.
- H2O + Penicillin G → H+ + Benzylpenicilloic acid in the cytosol. rxn11599 (EC 3.5.2.6), no gene assigned.
- D-Threonine → Glycine + Acetaldehyde in the cytosol. D-threonine acetaldehyde-lyase (glycine-forming) (EC 4.1.2.42), no gene assigned.
- D-Allothreonine → Glycine + Acetaldehyde in the cytosol. rxn11730 (EC 4.1.2.42), no gene assigned.
- S-Adenosyl-L-methionine + tRNA UpsiC → S-Adenosyl-homocysteine + H+ + tRNA TpsiC in the cytosol. S-Adenosyl-L-methionine:tRNA (uracil-5-)-methyltransferase (EC 2.1.1.35), no gene assigned.
- H2O + Plasmenylcholine → Carboxylic acid + H+ + 1-Alkenylglycerophosphocholine in the cytosol. Plasmenylcholine 2-acylhydrolase (EC 3.1.1.4), no gene assigned.
- Fe2+ + Protoporphyrin ⇌ Heme + 2 H+ in the cytosol. ferrochelatase, no gene assigned.
- H2O + Gly-Cys → Glycine + L-Cysteine in the cytosol. Gly-Cys aminopeptidase (EC 3.4.11.2), no gene assigned.
- H2O + Gly-Leu → Glycine + L-Leucine in the cytosol. Gly-Leu aminopeptidase (EC 3.4.11.2), no gene assigned.
- H2O + Gly-Phe → Glycine + L-Phenylalanine in the cytosol. Gly-Phe aminopeptidase (EC 3.4.11.2), no gene assigned.
- H2O + Gly-Tyr → Glycine + L-Tyrosine in the cytosol. Gly-Try aminopeptidase (EC 3.4.11.2), no gene assigned.
- H2O + Crotonyl-CoA ⇌ 3-Hydroxybutyryl-CoA in the cytosol. 3-Hydroxybutyryl-CoA-hydratase, no gene assigned.
- NAD + 3-Hydroxybutyryl-CoA ⇌ NADH + H+ + Acetoacetyl-CoA in the cytosol. 3-Hydroxybutyryl-CoA-reductase, no gene assigned.
- NADP + H+ + ferrodoxin (reduced form 4:2) ⇌ NADPH + ferrodoxin (oxidized form 4:2) in the cytosol. ferredoxin-NADP reductase (EC 1.18.1.2), no gene assigned.
- 2 Undecaprenyl-diphospho-N-acetylmuramoyl--N-acetylglucosamine-L-ala-D-glu-meso-2-6-diaminopimeloyl-D-ala-D-ala → 2 H+ + 2 Bactoprenyl diphosphate + two linked disacharide pentapeptide murein units (uncrosslinked, middle of chain) in the cytosol. Peptidoglycan subunit synthesis, no gene assigned.
- ATP + tRNA uridine + C15812 ⇌ PPi + AMP + C15811 + tRNA containing s2U in the cytosol. [enzyme]-S-sulfanylcysteine:tRNA-uridine sulfurtransferase(ATP-hydrolysing) (EC 2.8.1.4), no gene assigned.
- ATP + Protein tyrosine → ADP + Protein tyrosine phosphate in the cytosol. ATP:[protein]-L-tyrosine O-phosphotransferase (receptor-type) (EC 2.7.10.1, 2.7.10.2, 2.7.12.1, 2.7.12.2), no gene assigned.
- H2O + Protein tyrosine phosphate → Phosphate + H+ + Protein tyrosine in the cytosol. Protein-tyrosine-phosphate phosphohydrolase (EC 3.1.3.48), no gene assigned.